L-lysine biosynthesis via AAA pathway in Flagellimonas aquimarina

Class: Amino-acid biosynthesis. Proteins placed by automatic annotation (unreviewed entries).

Sub-pathway: L-lysine from L-alpha-aminoadipate (fungal route)
Step 3 of 3: saccharopine dehydrogenase (NAD(+), L-lysine-forming) (EC 1.5.1.7). Genes: DKG77_07465 (A0A316LDH8)
  L-saccharopine + NAD(+) + H2O = L-lysine + 2-oxoglutarate + NADH + H(+) [RHEA:12440]
